Glycosaminoglycan biosynthesis - chondroitin sulfate / dermatan sulfate - Phlebotomus papatasi
KEGG pathway ppap00532
Organism: Phlebotomus papatasi (Eukaryotes > Animals > Insects > Diptera)
The steps and any description are KEGG's general ones. This genome's genes are matched to them by orthology.
Only part of this genome's gene assignments is listed here.
Class: Metabolism > Glycan biosynthesis and metabolism

Glycosaminoglycan biosynthesis, linkage tetrasaccharide (module M00057, complete in this genome)
1) [Protein]-L-serine => (Xyl)1 (Ser)1. UDP-D-xylose + [Protein]-L-serine <=> UDP + G00154 (R05925, EC 2.4.2.26). Catalysed by protein xylosyltransferase: oxt (129800588).
2) (Xyl)1 (Ser)1 => (Gal)1 (Xyl)1 (Ser)1. UDP-D-galactose + G00154 <=> UDP + G00155 (R05926, EC 2.4.1.133). Catalysed by xylosylprotein 4-beta-galactosyltransferase: beta4GalT7 (129797985).
3) (Gal)1 (Xyl)1 (Ser)1 => (Gal)2 (Xyl)1 (Ser)1. UDP-D-galactose + G00155 <=> UDP + G00156 (R05927, EC 2.4.1.134). Catalysed by galactosylxylosylprotein 3-beta-galactosyltransferase: beta3GalTII (129805711).
4) (Gal)2 (Xyl)1 (Ser)1 => (Gal)2 (GlcA)1 (Xyl)1 (Ser)1. UDP-D-glucuronate + G00156 <=> UDP + G00157 (R05928, EC 2.4.1.135). Catalysed by galactosylgalactosylxylosylprotein 3-beta-glucuronosyltransferase 3: GlcAT-I (129803245).

Glycosaminoglycan biosynthesis, chondroitin sulfate backbone (module M00058, complete in this genome)
1) (Gal)2 (GlcA)1 (Xyl)1 (Ser)1 => (Gal)2 (GalNAc)1 (GlcA)1 (Xyl)1 (Ser)1. UDP-N-acetyl-D-galactosamine + G00157 <=> UDP + G00158 (R05929, EC 2.4.1.174). Catalysed by chondroitin sulfate N-acetylgalactosaminyltransferase 1/2: Csgalnact (129802482).
2) (Gal)2 (GalNAc)1 (GlcA)1 (Xyl)1 (Ser)1 => (Gal)2 (GalNAc)1 (GlcA)2 (Xyl)1 (Ser)1. UDP-D-glucuronate + G00158 <=> UDP + G00159 (R05931, EC 2.4.1.226). Catalysed by chondroitin polymerizing factor: Chpf (129806334); chondroitin sulfate synthase: Chsy (129807532).
3) (Gal)2 (GalNAc)1 (GlcA)2 (Xyl)1 (Ser)1 => (Gal)2 (GalNAc)2 (GlcA)2 (Xyl)1 (Ser)1. UDP-N-acetyl-D-galactosamine + G00159 <=> UDP + G00160 (R05932, EC 2.4.1.175). Catalysed by chondroitin polymerizing factor: Chpf; chondroitin sulfate synthase: Chsy.

Other genes on the map
* 129806959: chondroitin 6-sulfotransferase 3 [K01020; EC 2.8.2.17]

Modules complete in this genome
* Glycosaminoglycan biosynthesis, linkage tetrasaccharide (M00057)
* Glycosaminoglycan biosynthesis, chondroitin sulfate backbone (M00058)
